Tricarboxylic acid cycle in Faucicola atlantae

Class: Carbohydrate metabolism. Proteins placed by automatic annotation (unreviewed entries).

Sub-pathway: isocitrate from oxaloacetate
Step 1 of 2: citrate synthase (unknown stereospecificity) (EC 2.3.3.16); citrate (Si)-synthase (EC 2.3.3.1). Genes: A9306_02500 (A0A1B8Q9K8)
  oxaloacetate + acetyl-CoA + H2O = citrate + CoA + H(+) [RHEA:16845]
Step 2 of 2: aconitate hydratase (EC 4.2.1.3); 2-methylisocitrate dehydratase (EC 4.2.1.99). Genes: A9306_05965 (A0A1B8QHI9)
  citrate = D-threo-isocitrate [RHEA:10336]
  (2S,3R)-3-hydroxybutane-1,2,3-tricarboxylate = 2-methyl-cis-aconitate + H2O [RHEA:17941]

Sub-pathway: succinate from succinyl-CoA (ligase route)
Step 1 of 1: succinate--CoA ligase (ADP-forming) (EC 6.2.1.5); succinate--CoA ligase (GDP-forming) (EC 6.2.1.4). Genes: sucC (A9306_02540, A0A1B8Q9J5), sucD (A9306_02545, A0A1B8QBM9)
  succinate + ATP + CoA = succinyl-CoA + ADP + phosphate [RHEA:17661]
  GTP + succinate + CoA = succinyl-CoA + GDP + phosphate [RHEA:22120]

Sub-pathway: fumarate from succinate (eukaryal route)
Step 1 of 1: succinate dehydrogenase (EC 1.3.5.1). Genes: A9306_02515 (A0A1B8Q9G0)
  a quinone + succinate = fumarate + a quinol [RHEA:40523]

Sub-pathway: (S)-malate from fumarate
Step 1 of 1: fumarate hydratase (EC 4.2.1.2). Genes: fumC (A9306_08280, A0A1B8QDT7)
  (S)-malate = fumarate + H2O [RHEA:12460]

Not placed at a step:
Other members. Genes: A9306_02510 (A0A1B8Q9F3)
